# Quorum sensing - Pantoea sp. At-9b
KEGG pathway pao02024
Organism: Pantoea sp. At-9b (Prokaryotes > Bacteria > Enterobacteria > Pantoea)
Projected from a reference pathway through KEGG orthologs, so not all of it need apply to this organism.
Class: Cellular Processes > Cellular community - prokaryotes

Interactions and regulation (reference wiring, genes placed by orthology):
- Key: -> activation, -| inhibition, => induced expression, =| repressed expression, --- binding, -+- dissociation, ..> indirect effect, -/- lost interaction, ... state change.
- Pat9b_3964 [qseC] -> Pat9b_3963 [qseB]; Pat9b_1098 [kdpE]; Pat9b_2957 [glrR] (phosphorylation)
- Pat9b_3963 [qseB] => Pat9b_1598 [flhD]; Pat9b_1599 [flhC]
- Pat9b_2959 [glrK] -> Pat9b_2957 [glrR] (phosphorylation)
- Pat9b_3057 [luxS] is linked to R-THMF (relation type not given)
- R-THMF is linked to Pat9b_2708 [lsrR] (relation type not given)
- Pat9b_2708 [lsrR] =| Pat9b_2707 [lsrA]; Pat9b_2704 [lsrB]; Pat9b_2706 [lsrC]; Pat9b_2705 [lsrD]; Pat9b_2703 [lsrG]; Pat9b_2709 [lsrK]; Pat9b_2708 [lsrR]
- Succinate semialdehyde -| Pat9b_5802 [blcR]
- Pat9b_5802 [blcR] =| Pat9b_5805 [ahlD]
- Pat9b_3308 [expR] group (Pat9b_3308 [expR], Pat9b_5729 [expR], Pat9b_5730 [expR], Pat9b_5772 [expR]) => Pat9b_3308 [expR] group; Pat9b_5317 [cpmA] group (Pat9b_5317 [cpmA], Pat9b_5316 [cpmB], Pat9b_5315 [cpmC], Pat9b_5314 [cpmD])
- Pat9b_3308 [expR] group =| Pat9b_3308 [expR] group; Pat9b_2402 [rcsA]
- Pat9b_2064 [rpfF] is linked to Pat9b_2063 [gmr] via cis-2-Dodecenoic acid
- Pat9b_2063 [gmr] ..> Pat9b_1425 [bapA]/Pat9b_3211 [bapA]
- Pat9b_3670 [crp] => Pat9b_0294 [zur]

Genes:
- Pat9b_3057: quorum-sensing autoinducer 2 (AI-2), LuxS [K07173; EC 4.4.1.21]
- Pat9b_3558: RNA chaperone Hfq [K03666]
- Pat9b_2086: anthranilate synthase component I [K01657; EC 4.1.3.27]
- Pat9b_2087: glutamine amidotransferase of anthranilate synthase [K01658; EC 4.1.3.27]
- Pat9b_1402: autoinducer synthase [K13061; EC 2.3.1.184]
- Pat9b_1146: phospho-2-dehydro-3-deoxyheptonate aldolase [K01626; EC 2.5.1.54]
- Pat9b_1658: phospho-2-dehydro-3-deoxyheptonate aldolase [K01626; EC 2.5.1.54]
- Pat9b_3048: phospho-2-dehydro-3-deoxyheptonate aldolase [K01626; EC 2.5.1.54]
- Pat9b_3964: integral membrane sensor signal transduction histidine kinase [K07645; EC 2.7.13.3]
- Pat9b_3963: two component transcriptional regulator, winged helix family [K07666]
- Pat9b_2959: integral membrane sensor signal transduction histidine kinase [K07711; EC 2.7.13.3]
- Pat9b_2957: putative two component, sigma54 specific, transcriptional regulator, Fis family [K07715]
- Pat9b_1598: flagellar transcriptional activator [K02403]
- Pat9b_1599: flagellar transcriptional activator FlhC [K02402]
- Pat9b_1098: two component transcriptional regulator, winged helix family [K07667]
- Pat9b_1401: transcriptional regulator, LuxR family [K07782]
- Pat9b_2704: putative periplasmic solute-binding protein [K10555]
- Pat9b_2706: inner-membrane translocator [K10556]
- Pat9b_2705: inner-membrane translocator [K10557]
- Pat9b_2707: ABC transporter related protein [K10558]
- Pat9b_2709: Carbohydrate kinase, FGGY-like protein [K11216; EC 2.7.1.189]
- Pat9b_2708: transcriptional regulator, DeoR family [K11531]
- Pat9b_2703: Antibiotic biosynthesis monooxygenase [K11530; EC 5.3.1.32]
- Pat9b_5436: hypothetical protein [K20268]
- Pat9b_0283: extracellular solute-binding protein family 1 [K02055]
- Pat9b_1204: extracellular solute-binding protein family 1 [K02055]
- Pat9b_2744: extracellular solute-binding protein family 1 [K02055]
- Pat9b_2889: extracellular solute-binding protein family 1 [K02055]
- Pat9b_4353: extracellular solute-binding protein family 1 [K02055]
- Pat9b_5446: extracellular solute-binding protein family 1 [K02055]
- Pat9b_5496: ABC transporter substrate-binding protein [K02055]
- Pat9b_5629: conserved hypothetical protein [K02055]
- Pat9b_0280: binding-protein-dependent transport systems inner membrane component [K02053]
- Pat9b_1202: binding-protein-dependent transport systems inner membrane component [K02053]
- Pat9b_2746: binding-protein-dependent transport systems inner membrane component [K02053]
- Pat9b_2887: binding-protein-dependent transport systems inner membrane component [K02053]
- Pat9b_2888: binding-protein-dependent transport systems inner membrane component [K02053]
- Pat9b_4356: binding-protein-dependent transport systems inner membrane component [K02053]
- Pat9b_5445: binding-protein-dependent transport systems inner membrane component [K02053]
- Pat9b_5495: binding-protein-dependent transport systems inner membrane component [K02053]
- Pat9b_0281: binding-protein-dependent transport systems inner membrane component [K02054]
- Pat9b_1203: binding-protein-dependent transport systems inner membrane component [K02054]
- Pat9b_2745: binding-protein-dependent transport systems inner membrane component [K02054]
- Pat9b_4355: binding-protein-dependent transport systems inner membrane component [K02054]
- Pat9b_5494: binding-protein-dependent transport systems inner membrane component [K02054]
- Pat9b_0279: ABC transporter related protein [K02052]
- Pat9b_1205: ABC transporter related protein [K02052]
- Pat9b_2741: spermidine/putrescine ABC transporter ATPase subunit [K02052]
- Pat9b_2886: ABC transporter related protein [K02052]
- Pat9b_4354: ABC transporter related protein [K02052]
- Pat9b_5444: ABC transporter related protein [K02052]
- Pat9b_5497: spermidine/putrescine ABC transporter ATPase subunit [K02052]
- Pat9b_0261: Extracellular ligand-binding receptor [K01999]
- Pat9b_1032: Extracellular ligand-binding receptor [K01999]
- Pat9b_2445: Extracellular ligand-binding receptor [K01999]
- Pat9b_5606: Extracellular ligand-binding receptor [K01999]
- Pat9b_0262: inner-membrane translocator [K01997]
- Pat9b_1031: inner-membrane translocator [K01997]
- Pat9b_2444: inner-membrane translocator [K01997]
- Pat9b_5607: inner-membrane translocator [K01997]
- Pat9b_0263: inner-membrane translocator [K01998]
- Pat9b_1030: ABC transporter related protein [K01995, K01996, K01998]
- Pat9b_2443: inner-membrane translocator [K01998]
- Pat9b_5608: inner-membrane translocator [K01998]
- Pat9b_0264: ABC transporter related protein [K01995]
- Pat9b_2442: ABC transporter related protein [K01995]
- Pat9b_5609: ABC transporter related protein [K01995]
- Pat9b_0265: ABC transporter related protein [K01996]
- Pat9b_2441: ABC transporter related protein [K01996]
- Pat9b_5610: ABC transporter related protein [K01996]
- Pat9b_5802: transcriptional regulator, IclR family [K20539]
- Pat9b_5805: conserved hypothetical protein [K13075; EC 3.1.1.81]
- Pat9b_3308: transcriptional regulator, LuxR family [K19734]
- Pat9b_5729: transcriptional regulator, LuxR family [K19734]
- Pat9b_5730: ATP-dependent transcriptional regulator, MalT-like, LuxR family [K19734]
- Pat9b_5772: transcriptional regulator, LuxR family [K19734]
- Pat9b_5317: Domain of unknown function DUF1933 [K18316; EC 6.3.3.6]
- Pat9b_5316: Enoyl-CoA hydratase/isomerase [K18317; EC 2.3.1.226]
- Pat9b_5315: Taurine catabolism dioxygenase TauD/TfdA [K18315; EC 1.14.20.3]
- Pat9b_5314: Proline dehydrogenase [K18318; EC 1.5.-.-]
- Pat9b_2402: transcriptional regulator, LuxR family [K07781]
- Pat9b_2064: Enoyl-CoA hydratase/isomerase [K13816]
- Pat9b_2063: diguanylate cyclase/phosphodiesterase with PAS/PAC sensor(s) [K14051; EC 3.1.4.52]
- Pat9b_1425: outer membrane adhesin like proteiin [K20276]
- Pat9b_3211: conserved hypothetical protein [K20276]
- Pat9b_2225: AMP-dependent synthetase and ligase [K01897; EC 6.2.1.3]
- Pat9b_3670: transcriptional regulator, Crp/Fnr family [K10914]
- Pat9b_0294: ferric uptake regulator, Fur family [K09823]
- Pat9b_2073: GTP cyclohydrolase II [K01497; EC 3.5.4.25]
- Pat9b_0917: riboflavin biosynthesis protein RibD [K11752; EC 3.5.4.26, 1.1.1.193]
- Pat9b_1431: RND efflux system, outer membrane lipoprotein, NodT family [K18139]
- Pat9b_1840: RND efflux system, outer membrane lipoprotein, NodT family [K18139]
- Pat9b_3142: RND efflux system, outer membrane lipoprotein, NodT family [K18139]
- Pat9b_3146: RND efflux system, outer membrane lipoprotein, NodT family [K18139]
- Pat9b_3919: RND efflux system, outer membrane lipoprotein, NodT family [K18139]
- Pat9b_2036: extracellular solute-binding protein family 5 [K15580]
- Pat9b_2175: extracellular solute-binding protein family 5 [K15580]
- Pat9b_2176: extracellular solute-binding protein family 5 [K15580]
- Pat9b_2174: binding-protein-dependent transport systems inner membrane component [K15581]
- Pat9b_2173: binding-protein-dependent transport systems inner membrane component [K15582]
- Pat9b_2172: oligopeptide/dipeptide ABC transporter, ATPase subunit [K15583]
- Pat9b_2171: oligopeptide/dipeptide ABC transporter, ATPase subunit [K10823]
- Pat9b_0092: extracellular solute-binding protein family 5 [K02035]
- Pat9b_0542: extracellular solute-binding protein family 5 [K02035]
- Pat9b_1810: extracellular solute-binding protein family 5 [K02035]
- Pat9b_2436: extracellular solute-binding protein family 5 [K02035]
- Pat9b_2484: extracellular solute-binding protein family 5 [K02035]
- Pat9b_2949: extracellular solute-binding protein family 5 [K02035]
- Pat9b_3007: extracellular solute-binding protein family 5 [K02035]
- Pat9b_3726: extracellular solute-binding protein family 5 [K02035]
- Pat9b_3805: extracellular solute-binding protein family 5 [K02035]
- Pat9b_4335: extracellular solute-binding protein family 5 [K02035]
- Pat9b_4472: extracellular solute-binding protein family 5 [K02035]
- Pat9b_4558: extracellular solute-binding protein family 5 [K02035]
- Pat9b_4560: extracellular solute-binding protein family 5 [K02035]
- Pat9b_4570: extracellular solute-binding protein family 5 [K02035]
- Pat9b_4584: extracellular solute-binding protein family 5 [K02035]
- Pat9b_4764: extracellular solute-binding protein family 5 [K02035]
- Pat9b_5051: extracellular solute-binding protein family 5 [K02035]
- Pat9b_5275: extracellular solute-binding protein family 5 [K02035]
- Pat9b_5703: extracellular solute-binding protein family 5 [K02035]
- Pat9b_5829: extracellular solute-binding protein family 5 [K02035]
- Pat9b_5837: extracellular solute-binding protein family 5 [K02035]
- Pat9b_0091: binding-protein-dependent transport systems inner membrane component [K02033]
- Pat9b_1809: binding-protein-dependent transport systems inner membrane component [K02033]
- Pat9b_2435: binding-protein-dependent transport systems inner membrane component [K02033]
- Pat9b_2483: binding-protein-dependent transport systems inner membrane component [K02033]
- Pat9b_2950: binding-protein-dependent transport systems inner membrane component [K02033]
- Pat9b_3008: binding-protein-dependent transport systems inner membrane component [K02033]
- Pat9b_3727: binding-protein-dependent transport systems inner membrane component [K02033]
- Pat9b_3806: binding-protein-dependent transport systems inner membrane component [K02033]
- Pat9b_4336: binding-protein-dependent transport systems inner membrane component [K02033]
- Pat9b_4344: binding-protein-dependent transport systems inner membrane component [K02033]
- Pat9b_4473: binding-protein-dependent transport systems inner membrane component [K02033]
- Pat9b_4557: binding-protein-dependent transport systems inner membrane component [K02033]
- Pat9b_4561: binding-protein-dependent transport systems inner membrane component [K02033]
- Pat9b_4569: binding-protein-dependent transport systems inner membrane component [K02033]
- Pat9b_4583: binding-protein-dependent transport systems inner membrane component [K02033]
- Pat9b_4763: binding-protein-dependent transport systems inner membrane component [K02033]
- Pat9b_5274: binding-protein-dependent transport systems inner membrane component [K02033]
- Pat9b_5704: binding-protein-dependent transport systems inner membrane component [K02033]
- Pat9b_5826: binding-protein-dependent transport systems inner membrane component [K02033]
- Pat9b_5836: binding-protein-dependent transport systems inner membrane component [K02033]
- Pat9b_0090: binding-protein-dependent transport systems inner membrane component [K02034]
- Pat9b_1808: binding-protein-dependent transport systems inner membrane component [K02034]
- Pat9b_2434: binding-protein-dependent transport systems inner membrane component [K02034]
- Pat9b_2482: binding-protein-dependent transport systems inner membrane component [K02034]
- Pat9b_2951: binding-protein-dependent transport systems inner membrane component [K02034]
- Pat9b_3009: binding-protein-dependent transport systems inner membrane component [K02034]
- Pat9b_3728: binding-protein-dependent transport systems inner membrane component [K02034]
- Pat9b_3807: binding-protein-dependent transport systems inner membrane component [K02034]
- Pat9b_4337: binding-protein-dependent transport systems inner membrane component [K02034]
- Pat9b_4474: binding-protein-dependent transport systems inner membrane component [K02034]
- Pat9b_4556: binding-protein-dependent transport systems inner membrane component [K02034]
- Pat9b_4562: binding-protein-dependent transport systems inner membrane component [K02034]
- Pat9b_4568: binding-protein-dependent transport systems inner membrane component [K02034]
- Pat9b_4582: binding-protein-dependent transport systems inner membrane component [K02034]
- Pat9b_4762: binding-protein-dependent transport systems inner membrane component [K02034]
- Pat9b_5050: binding-protein-dependent transport systems inner membrane component [K02034]
- Pat9b_5273: binding-protein-dependent transport systems inner membrane component [K02034]
- Pat9b_5705: binding-protein-dependent transport systems inner membrane component [K02034]
- Pat9b_5827: binding-protein-dependent transport systems inner membrane component [K02034]
- Pat9b_5835: binding-protein-dependent transport systems inner membrane component [K02034]
- Pat9b_0094: oligopeptide/dipeptide ABC transporter, ATPase subunit [K02031]
- Pat9b_1807: ABC transporter related protein [K02031]
- Pat9b_2439: ABC transporter related protein [K02031]
- Pat9b_2481: ABC transporter related protein [K02031]
- Pat9b_2952: oligopeptide/dipeptide ABC transporter, ATPase subunit [K02031]
- Pat9b_3010: ABC transporter related protein [K02031]
- Pat9b_3729: ABC transporter related protein [K02031]
- Pat9b_3808: ABC transporter related protein [K02031]
- Pat9b_4338: ABC transporter related protein [K02031]
- Pat9b_4475: oligopeptide/dipeptide ABC transporter, ATPase subunit [K02031]
- Pat9b_4555: ABC transporter related protein [K02031]
- Pat9b_4563: oligopeptide/dipeptide ABC transporter, ATPase subunit [K02031]
- Pat9b_4567: ABC transporter related protein [K02031]
- Pat9b_4581: ABC transporter related protein [K02031]
- Pat9b_4761: ABC transporter related protein [K02031]
- Pat9b_5272: oligopeptide/dipeptide ABC transporter, ATPase subunit [K02031]
- Pat9b_5326: ABC transporter related protein [K02031]
- Pat9b_5706: ABC transporter related protein [K02031]
- Pat9b_5828: ABC transporter related protein [K02031]
- Pat9b_5834: ABC transporter related protein [K02031]
- Pat9b_0093: oligopeptide/dipeptide ABC transporter, ATPase subunit [K02032]
- Pat9b_1806: ABC transporter related protein [K02032]
- Pat9b_2953: oligopeptide/dipeptide ABC transporter, ATPase subunit [K02032]
- Pat9b_3011: ABC transporter related protein [K02032]
- Pat9b_3809: ABC transporter related protein [K02032]
- Pat9b_4476: ABC transporter related protein [K02032]
- Pat9b_4564: oligopeptide/dipeptide ABC transporter, ATPase subunit [K02032]
- Pat9b_5271: oligopeptide/dipeptide ABC transporter, ATPase subunit [K02032]
- Pat9b_3996: membrane protein insertase, YidC/Oxa1 family domain containing [K03217]
- Pat9b_0204: preprotein translocase, SecE subunit [K03073]
- Pat9b_0505: preprotein translocase, SecG subunit [K03075]
- Pat9b_3622: preprotein translocase, SecY subunit [K03076]
- Pat9b_0912: preprotein translocase, YajC subunit [K03210]
- Pat9b_0672: preprotein translocase, SecA subunit [K03070; EC 7.4.2.8]
- Pat9b_0256: signal recognition particle-docking protein FtsY [K03110]
- Pat9b_3886: protein-export protein SecB [K03071]
- Pat9b_3054: signal recognition particle protein [K03106; EC 3.6.5.4]
